Solute transport > carrier-mediated transport > CDF superfamily > CDF family > iron/zinc cation transporter (Fe/Zn-CDF)
Arabidopsis thaliana, MapMan bin assignment (PLAZA 5.0)

Identifier: 24.2.9.2.1
Parent bin: Solute transport > carrier-mediated transport > CDF superfamily > CDF family

Genes assigned to this bin (1):
- AT2G47830 (Cation efflux family protein)
